# Ascorbate and aldarate metabolism - Brachybacterium ginsengisoli
KEGG pathway bgg00053
Organism: Brachybacterium ginsengisoli (Prokaryotes > Bacteria > Actinomycetota > Brachybacterium)
Derived from the reference map by orthology, which does not show that the pathway is active here.
Class: Metabolism > Carbohydrate metabolism

## Reactions
- UDP-glucose => UDP-glucuronate. UDP-glucose + H2O + 2 NAD+ <=> UDP-glucuronate + 2 NADH + 2 H+ (R00286, EC 1.1.1.22). Catalysed by UDPglucose 6-dehydrogenase: CFK41_16205.
- L-Gulonate <=> L-Gulono-1,4-lactone. L-Gulono-1,4-lactone + H2O <=> L-Gulonate (R02933, EC 3.1.1.17). Catalysed by gluconolactonase: CFK41_14775.
- Ascorbate => L-Ascorbate 6-phosphate. Protein N(pi)-phospho-L-histidine + Ascorbate <=> Protein histidine + L-Ascorbate 6-phosphate (R07671, EC 2.7.1.194). Catalysed by ascorbate PTS system EIIA or EIIAB component: CFK41_01945; ascorbate PTS system EIIC component: CFK41_01940.
- L-Ribulose 5-phosphate <=> D-Xylulose 5-phosphate (R05850, EC 5.1.3.4). Catalysed by L-ribulose-5-phosphate 4-epimerase: CFK41_01570.
- L-Galactose => L-Galactono-1,4-lactone. L-Galactose + NAD+ <=> L-Galactono-1,4-lactone + NADH + H+ (R07675, EC 1.1.1.122). Catalysed by D-threo-aldose 1-dehydrogenase: CFK41_17000.
- D-Glucuronolactone <=> D-Glucarate. D-Glucuronolactone + NAD+ + 2 H2O <=> D-Glucarate + NADH + H+ (R02957, EC 1.2.1.3). Catalysed by aldehyde dehydrogenase (NAD+): CFK41_15905.
- D-Glucarate <=> 5-Dehydro-4-deoxy-D-glucarate. D-Glucarate <=> 5-Dehydro-4-deoxy-D-glucarate + H2O (R02752, EC 4.2.1.40). Catalysed by glucarate dehydratase: CFK41_14160.
- 5-Dehydro-4-deoxy-D-glucarate <=> 2,5-Dioxopentanoate. 5-Dehydro-4-deoxy-D-glucarate <=> 2,5-Dioxopentanoate + H2O + CO2 (R02279, EC 4.2.1.41). Catalysed by 5-dehydro-4-deoxyglucarate dehydratase: CFK41_14155.
- 2,5-Dioxopentanoate <=> 2-Oxoglutarate. 2,5-Dioxopentanoate + NADP+ + H2O <=> 2-Oxoglutarate + NADPH + H+ (R00264, EC 1.2.1.3). Catalysed by aldehyde dehydrogenase (NAD+): CFK41_15905.
- D-Glucarate <=> 2-Dehydro-3-deoxy-D-glucarate. D-Glucarate <=> 2-Dehydro-3-deoxy-D-glucarate + H2O (R08056, EC 4.2.1.40). Catalysed by glucarate dehydratase: CFK41_14160.
- D-Galactaro-1,4-lactone <=> 5-Dehydro-4-deoxy-D-glucarate (R10847, EC 5.5.1.27). Catalysed by D-galactarolactone cycloisomerase: CFK41_13980.
- D-Galactarate <=> 5-Dehydro-4-deoxy-D-glucarate. D-Galactarate <=> 5-Dehydro-4-deoxy-D-glucarate + H2O (R05608, EC 4.2.1.42). Catalysed by L-talarate/galactarate dehydratase: CFK41_08100.

## Compounds on the reference map, across all species
Pyruvate; 2-Oxoglutarate; UDP-glucose; Ascorbate; GDP-mannose; myo-Inositol; UDP-glucuronate; D-Glucuronate; D-Arabinose; D-Xylulose 5-phosphate; L-Arabinose; D-Galacturonate; 2,5-Dioxopentanoate; L-Arabinonate; D-Tagaturonate; UDP-D-galacturonate; 3-Dehydro-L-gulonate; D-Arabinono-1,4-lactone; 5-Dehydro-4-deoxy-D-glucarate; 2-Dehydro-3-deoxy-L-arabinonate; L-Gulonate; D-Glucarate; D-Arabinonate; D-Galactarate; L-Gulono-1,4-lactone; Monodehydroascorbate; L-Ribulose 5-phosphate; L-Arabinono-1,4-lactone; L-Galactono-1,4-lactone; 2-Hydroxy-3-oxopropanoate; Threonate; L-Galactose; GDP-L-galactose; D-Glucuronolactone; beta-D-Glucuronoside; 3-Dehydro-L-threonate; L-xylo-Hexulonolactone; L-Xylulose 5-phosphate; 2-Dehydro-3-deoxy-D-xylonate; 2-Dehydro-3-deoxy-D-glucarate; 1-Phospho-alpha-D-galacturonate; (4R,5S)-4,5,6-Trihydroxy-2,3-dioxohexanoate; D-Glucuronate 1-phosphate; L-Xylonate; L-Lyxonate; Dehydroascorbate; Dehydro-D-arabinono-1,4-lactone; 3-Dehydro-L-gulonate 6-phosphate; L-Gulose; L-Gulose 1-phosphate; GDP-L-gulose; beta-L-Galactose 1-phosphate; L-Galactonate; L-Ascorbate 6-phosphate; D-Galactaro-1,5-lactone; D-Galactaro-1,4-lactone; L-Galactono-1,5-lactone

## Related pathways
- Citrate cycle (TCA cycle); Pentose and glucuronate interconversions; Fructose and mannose metabolism; Amino sugar and nucleotide sugar metabolism; Glyoxylate and dicarboxylate metabolism
